Organism: Quercus lobata
Source: MapMan bin assignment (PLAZA 5.0)

Genes assigned to this bin (2):
- NFXL1 (NF-X-like 1)
- QL08p063209

MapMan bin: RNA biosynthesis > transcriptional regulation > transcriptional repression > transcriptional repressor (NF-X1)
Identifier: 15.5.51.5
Parent bin: RNA biosynthesis > transcriptional regulation > transcriptional repression
